# Chloroalkane and chloroalkene degradation - Citrifermentans bremense
KEGG pathway gbn00625
Organism: Citrifermentans bremense (Prokaryotes > Bacteria > Thermodesulfobacteriota > Citrifermentans)
Genes are placed on KEGG's reference pathway by orthology. The organism may not use every step.
Class: Metabolism > Xenobiotics biodegradation and metabolism

Reactions
- trans-3-Chloro-2-propene-1-ol => trans-3-Chloroallyl aldehyde. trans-3-Chloro-2-propene-1-ol + NAD+ <=> trans-3-Chloroallyl aldehyde + NADH + H+ (R05233, EC 1.1.1.1). Catalysed by alcohol dehydrogenase: dhaT (GEOBRER4_27740).
- cis-3-Chloro-2-propene-1-ol => cis-3-Chloroallyl aldehyde. cis-3-Chloro-2-propene-1-ol + NAD+ <=> cis-3-Chloroallyl aldehyde + NADH + H+ (R05234, EC 1.1.1.1). Catalysed by alcohol dehydrogenase: dhaT.
- Acetylene => Ethylene. Acetylene + Reduced ferredoxin + 2 H+ + ATP + H2O <=> Ethylene + Oxidized ferredoxin + ADP + Orthophosphate (R05496, EC 1.18.6.1). Catalysed by nitrogenase iron protein NifH: GEOBRER4_24460; nitrogenase molybdenum-iron protein beta chain: nifK (GEOBRER4_11430), GEOBRER4_24320.
